Organism: Catharus fuscescens. Proteins placed by automatic annotation (unreviewed entries).

Sub-pathway: UDP-alpha-D-glucuronate from UDP-alpha-D-glucose
Step 1 of 1: UDP-glucose 6-dehydrogenase (EC 1.1.1.22). Genes: Ugdh (CATFUS_R04738, A0A7L2DBL9)
  UDP-alpha-D-glucose + 2 NAD(+) + H2O = UDP-alpha-D-glucuronate + 2 NADH + 3 H(+) [RHEA:23596]

Pathway: UDP-alpha-D-glucuronate biosynthesis (nucleotide-sugar biosynthesis) in Catharus fuscescens.
